Organism: Aestuariirhabdus litorea. Proteins placed by automatic annotation (unreviewed entries).

Sub-pathway: IMP from 5-formamido-1-(5-phospho-D-ribosyl)imidazole-4-carboxamide
Step 1 of 1: IMP cyclohydrolase (EC 3.5.4.10); phosphoribosylaminoimidazolecarboxamide formyltransferase (EC 2.1.2.3). Genes: purH (D0544_10440, A0A3P3VIW5)
  IMP + H2O = 5-formamido-1-(5-phospho-D-ribosyl)imidazole-4-carboxamide [RHEA:18445]
  (6R)-10-formyltetrahydrofolate + 5-amino-1-(5-phospho-beta-D-ribosyl)imidazole-4-carboxamide = 5-formamido-1-(5-phospho-D-ribosyl)imidazole-4-carboxamide + (6S)-5,6,7,8-tetrahydrofolate [RHEA:22192]

Sub-pathway: N(1)-(5-phospho-D-ribosyl)glycinamide from 5-phospho-alpha-D-ribose 1-diphosphate
Step 1 of 2: amidophosphoribosyltransferase (EC 2.4.2.14). Genes: purF (D0544_07495, A0A3P3VRI0)
  5-phospho-beta-D-ribosylamine + L-glutamate + diphosphate = 5-phospho-alpha-D-ribose 1-diphosphate + L-glutamine + H2O [RHEA:14905]
Step 2 of 2: phosphoribosylamine--glycine ligase (EC 6.3.4.13). Genes: purD (D0544_10445, A0A3P3VK85)
  5-phospho-beta-D-ribosylamine + glycine + ATP = N(1)-(5-phospho-beta-D-ribosyl)glycinamide + ADP + phosphate + H(+) [RHEA:17453]

Sub-pathway: N(2)-formyl-N(1)-(5-phospho-D-ribosyl)glycinamide from N(1)-(5-phospho-D-ribosyl)glycinamide (10-formyl THF route)
Step 1 of 1: phosphoribosylglycinamide formyltransferase 1 (EC 2.1.2.2). Genes: purN (D0544_03235, A0A3P3VP69)
  N(1)-(5-phospho-beta-D-ribosyl)glycinamide + (6R)-10-formyltetrahydrofolate = N(2)-formyl-N(1)-(5-phospho-beta-D-ribosyl)glycinamide + (6S)-5,6,7,8-tetrahydrofolate + H(+) [RHEA:15053]

Sub-pathway: 5-amino-1-(5-phospho-D-ribosyl)imidazole from N(2)-formyl-N(1)-(5-phospho-D-ribosyl)glycinamide
Step 1 of 2: phosphoribosylformylglycinamidine synthase (EC 6.3.5.3). Genes: purL (D0544_09595, A0A3P3VS72)
  N(2)-formyl-N(1)-(5-phospho-beta-D-ribosyl)glycinamide + L-glutamine + ATP + H2O = 2-formamido-N(1)-(5-O-phospho-beta-D-ribosyl)acetamidine + L-glutamate + ADP + phosphate + H(+) [RHEA:17129]
Step 2 of 2: phosphoribosylformylglycinamidine cyclo-ligase (EC 6.3.3.1). Genes: purM (D0544_03240, A0A3P3VQC4)
  2-formamido-N(1)-(5-O-phospho-beta-D-ribosyl)acetamidine + ATP = 5-amino-1-(5-phospho-beta-D-ribosyl)imidazole + ADP + phosphate + H(+) [RHEA:23032]

Sub-pathway: 5-amino-1-(5-phospho-D-ribosyl)imidazole-4-carboxylate from 5-amino-1-(5-phospho-D-ribosyl)imidazole (N5-CAIR route)
Step 1 of 2: 5-(carboxyamino)imidazole ribonucleotide synthase (EC 6.3.4.18). Genes: purK (D0544_06375, A0A3P3VQI6)
  5-amino-1-(5-phospho-beta-D-ribosyl)imidazole + hydrogencarbonate + ATP = 5-carboxyamino-1-(5-phospho-D-ribosyl)imidazole + ADP + phosphate + 2 H(+) [RHEA:19317]
Step 2 of 2: 5-(carboxyamino)imidazole ribonucleotide mutase (EC 5.4.99.18). Genes: purE (D0544_11975, A0A3P3VL24), purE (D0544_06370, A0A3P3VVE8)
  5-carboxyamino-1-(5-phospho-D-ribosyl)imidazole + H(+) = 5-amino-1-(5-phospho-D-ribosyl)imidazole-4-carboxylate [RHEA:13193]

Sub-pathway: 5-amino-1-(5-phospho-D-ribosyl)imidazole-4-carboxamide from 5-amino-1-(5-phospho-D-ribosyl)imidazole-4-carboxylate
Step 1 of 2: phosphoribosylaminoimidazolesuccinocarboxamide synthase (EC 6.3.2.6). Genes: purC (D0544_12420, A0A3P3VIX5)
  5-amino-1-(5-phospho-D-ribosyl)imidazole-4-carboxylate + L-aspartate + ATP = (2S)-2-[5-amino-1-(5-phospho-beta-D-ribosyl)imidazole-4-carboxamido]succinate + ADP + phosphate + 2 H(+) [RHEA:22628]
Step 2 of 2: adenylosuccinate lyase (EC 4.3.2.2). Genes: D0544_06800 (A0A3P3VVN9)
  (2S)-2-[5-amino-1-(5-phospho-beta-D-ribosyl)imidazole-4-carboxamido]succinate = 5-amino-1-(5-phospho-beta-D-ribosyl)imidazole-4-carboxamide + fumarate [RHEA:23920]
  N(6)-(1,2-dicarboxyethyl)-AMP = fumarate + AMP [RHEA:16853]

Sub-pathway: formate from 10-formyl-5,6,7,8-tetrahydrofolate
Step 1 of 1: formyltetrahydrofolate deformylase (EC 3.5.1.10). Genes: purU (D0544_01970, A0A3P3VMB7)
  (6R)-10-formyltetrahydrofolate + H2O = (6S)-5,6,7,8-tetrahydrofolate + formate + H(+) [RHEA:19833]

Pathway: IMP biosynthesis via de novo pathway (purine metabolism) in Aestuariirhabdus litorea.
